Organism: Rickettsia bellii RML369-C. Proteins placed by automatic annotation (unreviewed entries).

Member: beta-ketoacyl-[acyl-carrier-protein] synthase I (EC 2.3.1.41); beta-ketoacyl-[acyl-carrier-protein] synthase II (EC 2.3.1.179). Genes: fabF (RBE_0114, Q1RKB9)
  a fatty acyl-[ACP] + malonyl-[ACP] + H(+) = a 3-oxoacyl-[ACP] + holo-[ACP] + CO2 [RHEA:22836]
  (9Z)-hexadecenoyl-[ACP] + malonyl-[ACP] + H(+) = 3-oxo-(11Z)-octadecenoyl-[ACP] + holo-[ACP] + CO2 [RHEA:55040]

Pathway: fatty acid biosynthesis (lipid metabolism) in Rickettsia bellii RML369-C.
